Carbohydrate-active enzymes of one genome, by CAZy family (locus or protein name [GenBank protein]).
Glycoside Hydrolases (GH) in 43 proteins; GlycosylTransferases (GT) in 18 proteins; Polysaccharide Lyases (PL) in 3 proteins; Carbohydrate Esterases (CE) in 5 proteins; Carbohydrate-Binding Modules (CBM) in 11 proteins

GH1
  ACLHWC_09990 [XMO35008.1]
  ACLHWC_10805 [XMO37177.1]
  ACLHWC_13435 [XMO35661.1]
  ACLHWC_07380 [XMO34511.1]
  ACLHWC_09350 [XMO34888.1]
  ACLHWC_02350 [XMO36192.1]
  ACLHWC_07870 [XMO34607.1]
  ACLHWC_10010 [XMO35012.1]
  ACLHWC_13385 [XMO35651.1]
  ACLHWC_12305 [XMO35444.1]
  ACLHWC_10640 [XMO35123.1]
GH3
  ACLHWC_02425 [XMO36207.1]
  ACLHWC_03765 (BglX) [XMO36463.1]
  ACLHWC_04760 [XMO36651.1]
  ACLHWC_02020 [XMO36135.1]
GH4
  ACLHWC_01445 [XMO36025.1]
  ACLHWC_09255 [XMO34871.1]
  ACLHWC_02500 [XMO36222.1]
GH13
  ACLHWC_08865 [XMO34797.1]
  ACLHWC_09640 [XMO34943.1]
GH20
  ACLHWC_07890 [XMO34611.1]
GH23
  ACLHWC_08535 [XMO34733.1]
GH25
  ACLHWC_13475 [XMO35669.1]
GH25+CBM50+CBM50
  ACLHWC_05885 [XMO36868.1]
GH29
  ACLHWC_07895 [XMO37158.1]
GH32
  ACLHWC_03330 [XMO36381.1]
GH38
  ACLHWC_12380 [XMO35457.1]
GH65
  ACLHWC_08835 [XMO34791.1]
  ACLHWC_10615 [XMO35120.1]
GH73
  ACLHWC_05320 [XMO36759.1]
  ACLHWC_13295 [XMO35634.1]
GH73+CBM50
  ACLHWC_06075 [XMO36889.1]
GH73+CBM50+CBM50
  ACLHWC_10085 [XMO35026.1]
GH73+CBM50+CBM50+CBM50+CBM50+CBM50+CBM50+CBM50
  ACLHWC_14105 [XMO35778.1]
GH84
  ACLHWC_07915 [XMO34614.1]
GH88
  ACLHWC_02950 [XMO36307.1]
GH92
  ACLHWC_12365 [XMO35454.1]
GH125
  ACLHWC_12375 [XMO35456.1]
GH151
  ACLHWC_12950 [XMO35570.1]
GH170
  ACLHWC_08635 [XMO34753.1]
  ACLHWC_10280 [XMO35063.1]
  ACLHWC_10060 [XMO35021.1]
GT2
  ACLHWC_05285 [XMO36752.1]
  ACLHWC_12605 (fragment) [XMO35501.1]
  ACLHWC_00820 [XMO35914.1]
  ACLHWC_02060 (fragment) [XMO36141.1]
  ACLHWC_12595 (fragment) [XMO35499.1]
  ACLHWC_02055 (fragment) [XMO36140.1]
GT4
  ACLHWC_04870 [XMO36672.1]
  ACLHWC_02900 [XMO36297.1]
  ACLHWC_04865 [XMO36671.1]
GT4+GT4
  ACLHWC_04670 [XMO36633.1]
GT26
  ACLHWC_04650 [XMO36629.1]
GT28
  ACLHWC_05080 (MurG) [XMO36713.1]
GT51
  ACLHWC_06140 [XMO36901.1]
  ACLHWC_11525 [XMO35297.1]
  ACLHWC_08515 [XMO34729.1]
GT119
  ACLHWC_10320 [XMO35070.1]
  ACLHWC_11060 [XMO35204.1]
  ACLHWC_12495 [XMO35480.1]
PL9
  ACLHWC_06170 [XMO36907.1]
PL12
  ACLHWC_02980 [XMO36313.1]
CE4
  ACLHWC_00715 [XMO35893.1]
CE7
  ACLHWC_03585 [XMO36428.1]
CE9
  ACLHWC_12625 (NagA) [XMO35505.1]
  ACLHWC_05200 (NagA) [XMO36735.1]
  ACLHWC_03375 (NagA) [XMO36390.1]
CBM34+GH13
  ACLHWC_08860 [XMO34796.1]
CBM50
  ACLHWC_01805 [XMO36094.1]
  ACLHWC_08100 [XMO34650.1]
  ACLHWC_07755 [XMO34585.1]
  ACLHWC_08615 [XMO34749.1]
CBM50+CBM50+CBM50
  ACLHWC_12730 [XMO35526.1]
CBM70+PL8
  ACLHWC_08870 [XMO34798.1]

The entry described above is Vagococcus salmoninarum 2022-116.